# Cell wall organisation > cutin and suberin > cuticular lipid formation > acyl-reduction pathway > wax ester synthase and diacylglycerol acyltransferase

Organism: Gossypium hirsutum
Source: MapMan bin assignment (PLAZA 5.0)

Genes assigned to this bin (9):
Gohir.A13G115400, Gohir.A07G137900, Gohir.A13G165150, Gohir.D07G143000, Gohir.D13G168100, Gohir.A07G137800, Gohir.D08G107366, Gohir.D07G142900, Gohir.D13G118400

Identifier: 21.9.1.6.2
Parent bin: Cell wall organisation > cutin and suberin > cuticular lipid formation > acyl-reduction pathway
